Regulon: Cagra.0334s0001 targets
Species: Capsella grandiflora
Database: PlantRegMap
Method: promoter scan with the factor's binding motif, no further support

Genes with the motif in their promoter (350):
Cagra.0003s0004, Cagra.0003s0030, Cagra.0004s0024, Cagra.0007s0013, Cagra.0007s0014, Cagra.0026s0009, Cagra.0026s0038, Cagra.0027s0004, Cagra.0043s0026, Cagra.0050s0068, Cagra.0050s0121, Cagra.0076s0002, Cagra.0084s0032, Cagra.0086s0040, Cagra.0090s0012, Cagra.0094s0001, Cagra.0094s0020, Cagra.0139s0005, Cagra.0147s0031, Cagra.0147s0053, Cagra.0154s0021, Cagra.0202s0017, Cagra.0202s0064, Cagra.0202s0066, Cagra.0202s0067,
Cagra.0202s0070, Cagra.0205s0010, Cagra.0248s0016, Cagra.0248s0056, Cagra.0248s0072, Cagra.0248s0135, Cagra.0259s0009, Cagra.0277s0026, Cagra.0301s0015, Cagra.0301s0029, Cagra.0301s0065, Cagra.0316s0026, Cagra.0363s0003, Cagra.0404s0003, Cagra.0434s0062, Cagra.0448s0022, Cagra.0448s0045, Cagra.0450s0019, Cagra.0450s0023, Cagra.0450s0024, Cagra.0455s0003, Cagra.0483s0081, Cagra.0483s0082, Cagra.0487s0023, Cagra.0534s0010,
Cagra.0551s0042, Cagra.0562s0013, Cagra.0568s0013, Cagra.0568s0064, Cagra.0568s0180, Cagra.0569s0013, Cagra.0570s0040, Cagra.0578s0041, Cagra.0596s0013, Cagra.0605s0023, Cagra.0605s0040, Cagra.0605s0063, Cagra.0609s0001, Cagra.0622s0003, Cagra.0631s0001, Cagra.0635s0003, Cagra.0664s0004, Cagra.0664s0040, Cagra.0664s0059, Cagra.0666s0036, Cagra.0684s0004, Cagra.0684s0030, Cagra.0684s0037, Cagra.0684s0042, Cagra.0686s0015,
Cagra.0690s0007, Cagra.0690s0040, Cagra.0690s0052, Cagra.0691s0006, Cagra.0712s0024, Cagra.0736s0028, Cagra.0751s0032, Cagra.0787s0014, Cagra.0799s0032, Cagra.0799s0048, Cagra.0799s0108, Cagra.0812s0019, Cagra.0834s0043, Cagra.0844s0010, Cagra.0860s0011, Cagra.0887s0011, Cagra.0887s0012, Cagra.0888s0009, Cagra.0891s0010, Cagra.0914s0003, Cagra.0914s0004, Cagra.0914s0013, Cagra.0925s0026, Cagra.0925s0034, Cagra.0925s0041,
Cagra.0925s0074, Cagra.0926s0003, Cagra.0926s0012, Cagra.0926s0061, Cagra.0926s0062, Cagra.0990s0002, Cagra.0993s0018, Cagra.0993s0078, Cagra.0998s0013, Cagra.1013s0040, Cagra.1013s0053, Cagra.1013s0065, Cagra.10277s0002, Cagra.10348s0006, Cagra.1036s0022, Cagra.1036s0024, Cagra.1036s0046, Cagra.1036s0054, Cagra.1036s0055, Cagra.1062s0013, Cagra.1062s0035, Cagra.1062s0036, Cagra.10827s0001, Cagra.1085s0084, Cagra.11026s0002,
Cagra.11075s0001, Cagra.1125s0005, Cagra.1125s0019, Cagra.1189s0014, Cagra.1189s0017, Cagra.1189s0037, Cagra.1189s0038, Cagra.1192s0001, Cagra.1195s0024, Cagra.12206s0011, Cagra.1225s0009, Cagra.1225s0037, Cagra.12428s0002, Cagra.1261s0007, Cagra.1261s0008, Cagra.1301s0005, Cagra.13025s0012, Cagra.13056s0009, Cagra.13099s0003, Cagra.1317s0056, Cagra.1365s0015, Cagra.1365s0072, Cagra.1372s0024, Cagra.1383s0002, Cagra.1429s0007,
Cagra.1443s0019, Cagra.1451s0011, Cagra.14873s0002, Cagra.14891s0001, Cagra.15036s0031, Cagra.15036s0054, Cagra.1508s0054, Cagra.1508s0068, Cagra.1508s0100, Cagra.1508s0101, Cagra.1582s0011, Cagra.1629s0085, Cagra.1629s0093, Cagra.1637s0012, Cagra.1642s0064, Cagra.16435s0011, Cagra.16662s0003, Cagra.1670s0003, Cagra.1670s0010, Cagra.1670s0011, Cagra.1670s0033, Cagra.1671s0026, Cagra.1671s0102, Cagra.1671s0127, Cagra.1671s0198,
Cagra.1671s0200, Cagra.1671s0225, Cagra.1671s0316, Cagra.1671s0341, Cagra.1671s0360, Cagra.1696s0052, Cagra.1704s0001, Cagra.1704s0002, Cagra.17151s0001, Cagra.1725s0083, Cagra.1725s0087, Cagra.1742s0043, Cagra.17706s0001, Cagra.1777s0027, Cagra.1777s0032, Cagra.1787s0004, Cagra.1787s0006, Cagra.1822s0062, Cagra.18459s0006, Cagra.1850s0003, Cagra.1873s0012, Cagra.1917s0019, Cagra.1961s0088, Cagra.1961s0104, Cagra.1968s0046,
Cagra.1968s0107, Cagra.2007s0033, Cagra.20203s0001, Cagra.2026s0014, Cagra.2064s0005, Cagra.20893s0003, Cagra.20949s0001, Cagra.2098s0022, Cagra.2104s0020, Cagra.2104s0022, Cagra.21079s0004, Cagra.21133s0001, Cagra.2117s0045, Cagra.2129s0006, Cagra.21329s0001, Cagra.2151s0002, Cagra.2178s0001, Cagra.2179s0043, Cagra.2192s0013, Cagra.2230s0005, Cagra.2236s0050, Cagra.2240s0027, Cagra.22666s0002, Cagra.2310s0020, Cagra.2324s0005,
Cagra.2337s0007, Cagra.2346s0022, Cagra.2350s0011, Cagra.2350s0028, Cagra.2350s0031, Cagra.2374s0031, Cagra.2374s0042, Cagra.2381s0010, Cagra.23907s0008, Cagra.23907s0009, Cagra.2440s0001, Cagra.24786s0003, Cagra.25009s0002, Cagra.2515s0020, Cagra.2515s0027, Cagra.2520s0001, Cagra.2552s0007, Cagra.25917s0002, Cagra.2622s0037, Cagra.26506s0001, Cagra.2654s0002, Cagra.2733s0003, Cagra.27427s0002, Cagra.27443s0001, Cagra.2766s0001,
Cagra.2826s0007, Cagra.2848s0085, Cagra.2864s0004, Cagra.2920s0004, Cagra.2935s0002, Cagra.2935s0012, Cagra.2937s0003, Cagra.2968s0017, Cagra.30140s0001, Cagra.3050s0002, Cagra.3055s0012, Cagra.3132s0017, Cagra.3138s0005, Cagra.3138s0006, Cagra.3138s0013, Cagra.3145s0008, Cagra.3217s0004, Cagra.3217s0005, Cagra.3267s0001, Cagra.3325s0010, Cagra.3356s0007, Cagra.3356s0014, Cagra.3356s0070, Cagra.3364s0003, Cagra.3364s0010,
Cagra.3402s0002, Cagra.3501s0168, Cagra.3528s0011, Cagra.3631s0008, Cagra.3706s0017, Cagra.3706s0053, Cagra.3706s0054, Cagra.3823s0003, Cagra.3823s0009, Cagra.3954s0017, Cagra.3960s0004, Cagra.4082s0013, Cagra.4082s0026, Cagra.4138s0008, Cagra.4138s0020, Cagra.4138s0025, Cagra.4205s0007, Cagra.4273s0004, Cagra.4290s0012, Cagra.4327s0008, Cagra.4395s0209, Cagra.4396s0027, Cagra.4431s0004, Cagra.4440s0004, Cagra.4456s0009,
Cagra.4546s0001, Cagra.4627s0002, Cagra.4714s0005, Cagra.4734s0007, Cagra.4908s0001, Cagra.4909s0037, Cagra.5058s0004, Cagra.5058s0011, Cagra.5070s0019, Cagra.5070s0021, Cagra.5070s0022, Cagra.5118s0030, Cagra.5172s0004, Cagra.5224s0003, Cagra.5323s0003, Cagra.5323s0011, Cagra.5341s0001, Cagra.5414s0005, Cagra.5414s0030, Cagra.5476s0003, Cagra.5497s0014, Cagra.5742s0020, Cagra.5770s0008, Cagra.5862s0018, Cagra.5868s0001,
Cagra.6054s0004, Cagra.6133s0004, Cagra.6133s0005, Cagra.6133s0011, Cagra.6152s0006, Cagra.6160s0017, Cagra.6160s0018, Cagra.6321s0005, Cagra.6372s0011, Cagra.6622s0002, Cagra.6777s0006, Cagra.6777s0007, Cagra.6777s0011, Cagra.6942s0039, Cagra.6942s0048, Cagra.7247s0002, Cagra.7352s0013, Cagra.7865s0014, Cagra.8024s0004, Cagra.8372s0006, Cagra.8372s0013, Cagra.8372s0014, Cagra.8466s0002, Cagra.8942s0001, Cagra.9566s0003
